MapMan bin: Vesicle trafficking > exocytic trafficking > Exocyst complex > component SEC10
Species: Quercus lobata
Database: MapMan bin assignment (PLAZA 5.0)
Identifier: 22.5.1.6
Parent bin: Vesicle trafficking > exocytic trafficking > Exocyst complex

Genes assigned to this bin (2):
- QL05p039330
- SEC10 (exocyst complex component sec10)
